Pathway: Homologous recombination - Nocardia tengchongensis
KEGG pathway ntc03440
Organism: Nocardia tengchongensis (Prokaryotes > Bacteria > Actinomycetota > Nocardia)
Genes are placed on KEGG's reference pathway by orthology. The organism may not use every step.
Class: Genetic Information Processing > Replication and repair

Homologous recombination (HR) is essential for the accurate repair of DNA double-strand breaks (DSBs), potentially lethal lesions. HR takes place in the late S-G2 phase of the cell cycle and involves the generation of a single-stranded region of DNA, followed by strand invasion, formation of a Holliday junction, DNA synthesis using the intact strand as a template, branch migration and resolution. It is investigated that RecA/Rad51 family proteins play a central role. The breast cancer susceptibility protein Brca2 and the RecQ helicase BLM (Bloom syndrome mutated) are tumor suppressors that maintain genome integrity, at least in part, through HR.

## Genes
* ssb (KHQ06_15950): single-stranded DNA-binding protein [K03111]
* KHQ06_24605: single-stranded DNA-binding protein [K03111]
* KHQ06_35905: single-stranded DNA-binding protein [K03111]
* recF (KHQ06_05965): DNA replication/repair protein RecF [K03629]
* recO (KHQ06_15360): DNA repair protein RecO [K03584]
* recR (KHQ06_07470): recombination mediator RecR [K06187]
* recA (KHQ06_31510): recombinase RecA [K03553]
* polA (KHQ06_18435): DNA polymerase I [K02335; EC 2.7.7.7]
* ruvA (KHQ06_29170): Holliday junction branch migration protein RuvA [K03550]
* ruvB (KHQ06_29165): Holliday junction branch migration DNA helicase RuvB [K03551; EC 5.6.2.4]
* recG (KHQ06_34020): ATP-dependent DNA helicase RecG [K03655; EC 5.6.2.4]
* recD (KHQ06_21510): exodeoxyribonuclease V subunit alpha [K03581; EC 3.1.11.5]
* dnaN (KHQ06_05960): DNA polymerase III subunit beta [K02338; EC 2.7.7.7]
* KHQ06_07375: DNA polymerase III subunit gamma and tau [K02343; EC 2.7.7.7]
* holA (KHQ06_34990): DNA polymerase III subunit delta [K02340; EC 2.7.7.7]
* KHQ06_08015: DNA polymerase III subunit delta' [K02341; EC 2.7.7.7]
* KHQ06_16810: DNA polymerase III subunit epsilon [K02342; EC 2.7.7.7]
* KHQ06_16965: hypothetical protein [K02342; EC 2.7.7.7]
* KHQ06_17510: DEDD exonuclease domain-containing protein [K02342; EC 2.7.7.7]
* KHQ06_28525: primosomal protein N' [K04066; EC 5.6.2.4]
